# Acidovorax sp. P4

Carbohydrate-active enzymes of this genome, by CAZy family (locus or protein name [GenBank protein]).
Taxonomy ID: 1662458
Lineage: cellular organisms; Bacteria; Pseudomonadati; Pseudomonadota; Betaproteobacteria; Burkholderiales; Comamonadaceae; Acidovorax
Glycoside Hydrolases (GH) in 14 proteins; GlycosylTransferases (GT) in 28 proteins; Carbohydrate Esterases (CE) in 2 proteins; Carbohydrate-Binding Modules (CBM) in 3 proteins

GH3 (1): CBP36_14300 [ART59842.1]
GH19 (1): CBP36_09940 (fragment) [ART59128.1]
GH23 (5): CBP36_13075 [ART59643.1]; CBP36_15395 [ART60022.1]; CBP36_21835 [ART61637.1]; CBP36_02845 [ART57935.1]; CBP36_01035 [ART60650.1]
GH73 (1): CBP36_16600 [ART60218.1]
GH102 (1): CBP36_18555 [ART61047.1]
GH103 (2): CBP36_06620 [ART58575.1]; CBP36_08875 [ART58945.1]
GHnc (3): CBP36_20960 [ART61440.1]; CBP36_21480 [ART61538.1]; CBP36_10935 [ART59284.1]
GT2 (6): CBP36_11185 [ART59328.1]; CBP36_05330 [ART58363.1]; CBP36_01070 [ART57639.1]; CBP36_17450 [ART60363.1]; CBP36_15635 [ART60060.1]; CBP36_02090 [ART57800.1]
GT4 (9): CBP36_16890 [ART60269.1]; CBP36_17495 [ART60372.1]; CBP36_03075 [ART57977.1]; CBP36_01080 [ART57641.1]; CBP36_17505 [ART60374.1]; CBP36_16895 [ART60270.1]; CBP36_03040 [ART57970.1]; CBP36_17500 [ART60373.1]; CBP36_12875 [ART59608.1]
GT19 (1): CBP36_12955 [ART59623.1]
GT28 (1): CBP36_03455 [ART58043.1]
GT30 (1): CBP36_09700 [ART59087.1]
GT51 (4): CBP36_03855 [ART58113.1]; CBP36_09235 [ART59007.1]; CBP36_15810 [ART60090.1]; CBP36_14480 [ART59874.1]
GT104 (1): CBP36_08545 [ART58891.1]
GT119 (2): CBP36_03450 [ART58042.1]; CBP36_03920 [ART58122.1]
GT121 (2): CBP36_01075 [ART57640.1]; CBP36_17485 [ART60370.1]
GTnc (1): CBP36_17520 [ART60377.1]
CE4 (1): CBP36_04950 [ART58295.1]
CE11 (1): CBP36_03485 [ART58049.1]
CBM50 (3): CBP36_18510 [ART60548.1]; CBP36_02955 [ART57953.1]; CBP36_13340 [ART59678.1]